Organism: Solanum tuberosum
Source: MapMan bin assignment (PLAZA 5.0)

Genes assigned to this bin (1):
- PGSC0003DMG402008399

MapMan bin: Protein homeostasis > ubiquitin-proteasome system > ubiquitin-fold protein conjugation > Cullin-based ubiquitylation complexes > CUL3-BTB E3 ubiquitin ligase complexes > BTB/POZ substrate adaptor activities > substate adaptor (FBL)
Identifier: 19.2.2.8.2.2.3
Parent bin: Protein homeostasis > ubiquitin-proteasome system > ubiquitin-fold protein conjugation > Cullin-based ubiquitylation complexes > CUL3-BTB E3 ubiquitin ligase complexes > BTB/POZ substrate adaptor activities
